miR-503 (seed AGCAGCG)
Canis lupus familiaris, TargetScanHuman 8.0

Members: cfa-miR-503 UAGCAGCGGGAACAGUACUG

Method: default predictions from seed matches in 3' UTRs; a lower score predicts stronger repression; sites lie in this species' sequence aligned to the human 3' UTR, and genes are matched by the human symbol

Cumulative weighted context++ score -0.4 or lower (26):
AK4, AKT3, ANKS1A, APLN, ARL2, BTF3, CCND2, CYB561D1, DRC5, GAREM, IL7R, LAMTOR4, LRRC58, LSM11, MTMR11, NUAK2, PARD6B, PIP4P1, RAD9A, RASGEF1B, SIK1, TMEM74B, TNFSF13B, USP2, ZNF423,
ZNF622

Score from -0.4 to -0.2 (174):
AC068987.1, ACSL6, ACVR2B, AGO3, AIFM1, AKIRIN1, ANKRD13B, ANLN, AP3D1, ARF3, ARPP19, BCL2, BMPR1A, BTAF1, BTLA, BTRC, BZW1, C17orf59, C1orf21, C20orf194, CACUL1, CAPN6, CASR, CBFA2T3, CBX2,
CC2D1B, CCND3, CCNYL1, CD28, CD2AP, CDAN1, CDC25A, CDC37L1, CDC42SE2, CDCA4, CDK5R1, CHAC1, CHEK1, CHPF, CLDN12, CMPK1, CREBL2, CRK, CXCL10, CYP26B1, DERL3, DESI1, DGCR2, DIXDC1, DNAJA2,
DYRK1B, E2F3, EIF4E, EPOR, ESRP1, EXTL3, FAM110C, FGF2, FGF7, FHDC1, FOSL1, FP15737, FSTL1, FSTL4, G2E3, GHR, GJA9, GNAI3, GPR63, HECTD1, HELZ, HIPK2, HNRNPA1, HSPA4L, HSPE1,
HSPE1-MOB4, IHH, IKBKB, IPO7, ISLR, JARID2, KDSR, KIF23, KIF5A, KIF5C, KLHL26, LARP1, LOC489516, MAP2K1, MIEF1, MIGA1, MIGA2, MOB3B, MRAP2, N4BP1, NBEAL1, NCKAP1L, NEK10, NKD1, NUDT4,
OCRL, PABIR1, PAM, PAPPA, PDAP1, PDCD4, PEX13, PHACTR2, PI4K2B, PIK3R1, PIM3, PIP4P2, PLAGL1, PNRC2, PPFIA3, PRDM4, PSKH1, PTCD1, PTGIR, PTK7, PTPN3, PTPN4, RAF1, RBCK1, RECK,
RNF138, RNF144B, RP4-559A3.7, RSPO3, RUBCNL, SENP5, SETD1B, SKI, SLC25A29, SLC2A14, SLC2A3, SLC35G1, SLIT2, SMAD7, SMURF2, SNTB2, SOCS5, SOCS6, SPTBN2, SRPRA, ST8SIA3, STOX2, SYDE2, SYT3, TENT2,
TFCP2L1, THUMPD1, TLCD3B, TLK1, TMCC1, TSC22D2, TSPYL2, UBFD1, UBN2, UHMK1, UNC13A, VPS37C, WBP11, WIPI2, WNT3A, WNT4, WNT7A, YTHDC1, ZBTB39, ZC3H6, ZMAT3, ZNF217, ZNF449, ZNF74

Score weaker than -0.2, or not scored (111):
ACHE, ADGRL1, ARHGAP20, ATOH1, ATP5J2-PTCD1, B3GALT1, BPTF, BSN, C20orf112, C2orf72, CAST, CBX5, CCDC6, CDH4, CLCN5, CTDSPL, CYP4F11, DIAPH2, DNAJC16, DPP8, EED, EIF4G1, EPB41L4B, ERLIN2, FANCA,
FCHSD2, FHIP2B, FOSL2, G3BP1, GAN, GBA2, GPR174, HECTD4, IFFO2, IGF1, IPO9, IPPK, ISM2, KCNK10, KIF1C, LHX4, LONRF3, LPP, LRCH4, MARCHF9, MFSD2A, MIDN, MINDY2, MTMR12, MYLK,
MYO5A, NAV1, NFE2L1, NFYA, NLRP1, NRP2, NUFIP2, NUP50, NYNRIN, OTOF, OTUD4, PAFAH1B2, PCDHB16, PDZD8, PEX19, PGM2L1, PIK3C2A, POM121C, PPM1D, PPP1R11, PPP3CB, PRR11, PTGFR, PTGR3, RAB35,
RBM23, RGP1, RIMKLB, RNF41, RPS6KA6, SCAI, SESTD1, SETD6, SLC10A6, SLC20A2, SLC25A37, SLC4A4, SLC6A11, SMURF1, SOWAHB, SPRED1, SRSF10, STYX, TERT, TLL1, TMEM178B, TNPO1, TPRG1, TRABD2B, TRAK1,
USP31, WDR55, WEE1, WNT2B, XPO4, YOD1, ZDHHC18, ZER1, ZHX3, ZNF629, ZNRF2
